# LOC104105437 targets

Organism: Nicotiana tomentosiformis
Source: PlantRegMap

Genes with the motif in their promoter (1865):
LOC104084472, LOC104084514, LOC104084521, LOC104084525, LOC104084542, LOC104084567, LOC104084591, LOC104084635, LOC104084669, LOC104084673, LOC104084674, LOC104084679, LOC104084713, LOC104084745, LOC104084783, LOC104084819, LOC104084833, LOC104084847, LOC104084854, LOC104084868, LOC104084875, LOC104084887, LOC104084892, LOC104084924, LOC104084951,
LOC104084975, LOC104085008, LOC104085037, LOC104085043, LOC104085071, LOC104085087, LOC104085089, LOC104085102, LOC104085123, LOC104085130, LOC104085132, LOC104085176, LOC104085219, LOC104085263, LOC104085284, LOC104085303, LOC104085372, LOC104085378, LOC104085379, LOC104085388, LOC104085407, LOC104085435, LOC104085438, LOC104085439, LOC104085450,
LOC104085459, LOC104085478, LOC104085548, LOC104085569, LOC104085621, LOC104085628, LOC104085630, LOC104085640, LOC104085652, LOC104085666, LOC104085691, LOC104085711, LOC104085712, LOC104085770, LOC104085775, LOC104085780, LOC104085802, LOC104085812, LOC104085813, LOC104085844, LOC104085865, LOC104085874, LOC104085944, LOC104085947, LOC104085954,
LOC104085959, LOC104085966, LOC104085982, LOC104086015, LOC104086026, LOC104086028, LOC104086061, LOC104086119, LOC104086120, LOC104086163, LOC104086165, LOC104086179, LOC104086183, LOC104086192, LOC104086203, LOC104086224, LOC104086245, LOC104086262, LOC104086268, LOC104086286, LOC104086287, LOC104086416, LOC104086429, LOC104086438, LOC104086446,
LOC104086447, LOC104086485, LOC104086498, LOC104086531, LOC104086545, LOC104086577, LOC104086580, LOC104086656, LOC104086657, LOC104086658, LOC104086706, LOC104086748, LOC104086798, LOC104086807, LOC104086841, LOC104086851, LOC104086857, LOC104086873, LOC104086947, LOC104086963, LOC104087023, LOC104087065, LOC104087080, LOC104087091, LOC104087118,
LOC104087143, LOC104087151, LOC104087221, LOC104087263, LOC104087277, LOC104087303, LOC104087330, LOC104087343, LOC104087348, LOC104087384, LOC104087402, LOC104087403, LOC104087467, LOC104087473, LOC104087474, LOC104087479, LOC104087481, LOC104087508, LOC104087526, LOC104087558, LOC104087593, LOC104087611, LOC104087686, LOC104087696, LOC104087728,
LOC104087775, LOC104087781, LOC104087784, LOC104087789, LOC104087814, LOC104087824, LOC104087836, LOC104087837, LOC104087868, LOC104087877, LOC104087916, LOC104087964, LOC104087973, LOC104087975, LOC104087979, LOC104087981, LOC104087983, LOC104088004, LOC104088033, LOC104088069, LOC104088088, LOC104088101, LOC104088109, LOC104088125, LOC104088138,
LOC104088144, LOC104088159, LOC104088176, LOC104088182, LOC104088188, LOC104088198, LOC104088214, LOC104088246, LOC104088247, LOC104088321, LOC104088322, LOC104088346, LOC104088381, LOC104088395, LOC104088402, LOC104088451, LOC104088532, LOC104088539, LOC104088573, LOC104088575, LOC104088598, LOC104088602, LOC104088625, LOC104088671, LOC104088686,
LOC104088702, LOC104088710, LOC104088726, LOC104088728, LOC104088733, LOC104088761, LOC104088770, LOC104088788, LOC104088794, LOC104088809, LOC104088846, LOC104088860, LOC104088900, LOC104088920, LOC104088926, LOC104088927, LOC104088934, LOC104088952, LOC104088980, LOC104088982, LOC104088999, LOC104089027, LOC104089034, LOC104089090, LOC104089123,
LOC104089143, LOC104089164, LOC104089197, LOC104089227, LOC104089228, LOC104089232, LOC104089233, LOC104089237, LOC104089243, LOC104089293, LOC104089320, LOC104089322, LOC104089331, LOC104089355, LOC104089387, LOC104089438, LOC104089457, LOC104089481, LOC104089489, LOC104089503, LOC104089530, LOC104089544, LOC104089581, LOC104089629, LOC104089635,
LOC104089645, LOC104089647, LOC104089649, LOC104089654, LOC104089658, LOC104089672, LOC104089683, LOC104089718, LOC104089721, LOC104089727, LOC104089760, LOC104089813, LOC104089824, LOC104089849, LOC104089855, LOC104089861, LOC104089863, LOC104089866, LOC104089911, LOC104089927, LOC104089929, LOC104089939, LOC104089940, LOC104089954, LOC104089970,
LOC104089973, LOC104089991, LOC104090007, LOC104090043, LOC104090044, LOC104090110, LOC104090128, LOC104090164, LOC104090174, LOC104090187, LOC104090224, LOC104090268, LOC104090282, LOC104090286, LOC104090304, LOC104090332, LOC104090361, LOC104090387, LOC104090388, LOC104090426, LOC104090439, LOC104090486, LOC104090489, LOC104090529, LOC104090544,
LOC104090553, LOC104090578, LOC104090609, LOC104090649, LOC104090655, LOC104090715, LOC104090740, LOC104090767, LOC104090783, LOC104090786, LOC104090801, LOC104090808, LOC104090820, LOC104090822, LOC104090868, LOC104090890, LOC104090927, LOC104090945, LOC104090973, LOC104090977, LOC104090978, LOC104090995, LOC104091017, LOC104091035, LOC104091086,
LOC104091129, LOC104091151, LOC104091164, LOC104091201, LOC104091236, LOC104091243, LOC104091245, LOC104091246, LOC104091283, LOC104091363, LOC104091378, LOC104091410, LOC104091425, LOC104091429, LOC104091440, LOC104091443, LOC104091449, LOC104091453, LOC104091509, LOC104091523, LOC104091537, LOC104091570, LOC104091577, LOC104091598, LOC104091599,
LOC104091646, LOC104091650, LOC104091676, LOC104091678, LOC104091696, LOC104091697, LOC104091779, LOC104091826, LOC104091867, LOC104091879, LOC104091963, LOC104091973, LOC104092040, LOC104092069, LOC104092114, LOC104092126, LOC104092143, LOC104092146, LOC104092182, LOC104092195, LOC104092212, LOC104092222, LOC104092227, LOC104092251, LOC104092301,
LOC104092332, LOC104092346, LOC104092373, LOC104092420, LOC104092481, LOC104092526, LOC104092562, LOC104092574, LOC104092619, LOC104092675, LOC104092690, LOC104092699, LOC104092713, LOC104092715, LOC104092841, LOC104092852, LOC104092864, LOC104092881, LOC104092886, LOC104092924, LOC104093007, LOC104093020, LOC104093025, LOC104093033, LOC104093042,
LOC104093057, LOC104093064, LOC104093065, LOC104093069, LOC104093107, LOC104093108, LOC104093183, LOC104093188, LOC104093206, LOC104093207, LOC104093215, LOC104093216, LOC104093240, LOC104093297, LOC104093298, LOC104093333, LOC104093375, LOC104093379, LOC104093384, LOC104093396, LOC104093416, LOC104093418, LOC104093427, LOC104093428, LOC104093430,
LOC104093439, LOC104093472, LOC104093488, LOC104093496, LOC104093537, LOC104093538, LOC104093539, LOC104093549, LOC104093566, LOC104093608, LOC104093609, LOC104093611, LOC104093616, LOC104093622, LOC104093626, LOC104093631, LOC104093637, LOC104093721, LOC104093780, LOC104093831, LOC104093839, LOC104093857, LOC104093873, LOC104093882, LOC104093890,
LOC104093935, LOC104093940, LOC104093946, LOC104093948, LOC104093986, LOC104094014, LOC104094017, LOC104094032, LOC104094047, LOC104094080, LOC104094094, LOC104094098, LOC104094102, LOC104094111, LOC104094113, LOC104094117, LOC104094124, LOC104094128, LOC104094153, LOC104094172, LOC104094181, LOC104094199, LOC104094221, LOC104094222, LOC104094228,
LOC104094260, LOC104094267, LOC104094307, LOC104094320, LOC104094323, LOC104094330, LOC104094333, LOC104094335, LOC104094379, LOC104094433, LOC104094443, LOC104094477, LOC104094557, LOC104094572, LOC104094673, LOC104094676, LOC104094700, LOC104094704, LOC104094743, LOC104094751, LOC104094753, LOC104094775, LOC104094807, LOC104094822, LOC104094829,
LOC104094841, LOC104094857, LOC104094898, LOC104094942, LOC104094947, LOC104094953, LOC104094966, LOC104094976, LOC104094980, LOC104095024, LOC104095088, LOC104095103, LOC104095134, LOC104095166, LOC104095176, LOC104095213, LOC104095232, LOC104095246, LOC104095303, LOC104095378, LOC104095385, LOC104095411, LOC104095424, LOC104095476, LOC104095507,
LOC104095518, LOC104095540, LOC104095547, LOC104095564, LOC104095567, LOC104095600, LOC104095614, LOC104095623, LOC104095630, LOC104095636, LOC104095639, LOC104095670, LOC104095678, LOC104095684, LOC104095693, LOC104095700, LOC104095702, LOC104095728, LOC104095741, LOC104095789, LOC104095791, LOC104095811, LOC104095818, LOC104095838, LOC104095855,
LOC104095864, LOC104095865, LOC104095881, LOC104095895, LOC104095907, LOC104095930, LOC104095949, LOC104095950, LOC104095952, LOC104095953, LOC104095968, LOC104095981, LOC104095997, LOC104096028, LOC104096066, LOC104096073, LOC104096086, LOC104096116, LOC104096117, LOC104096123, LOC104096167, LOC104096236, LOC104096266, LOC104096286, LOC104096359,
LOC104096391, LOC104096448, LOC104096460, LOC104096481, LOC104096501, LOC104096526, LOC104096555, LOC104096562, LOC104096595, LOC104096601, LOC104096603, LOC104096626, LOC104096668, LOC104096711, LOC104096729, LOC104096777, LOC104096781, LOC104096824, LOC104096871, LOC104096872, LOC104096873, LOC104096894, LOC104096907, LOC104096909, LOC104096927,
LOC104096932, LOC104096934, LOC104096938, LOC104096948, LOC104096956, LOC104096958, LOC104096983, LOC104097031, LOC104097039, LOC104097044, LOC104097069, LOC104097079, LOC104097119, LOC104097121, LOC104097140, LOC104097142, LOC104097149, LOC104097156, LOC104097185, LOC104097221, LOC104097246, LOC104097253, LOC104097255, LOC104097260, LOC104097263,
LOC104097355, LOC104097357, LOC104097358, LOC104097381, LOC104097405, LOC104097412, LOC104097503, LOC104097540, LOC104097553, LOC104097558, LOC104097597, LOC104097640, LOC104097687, LOC104097697, LOC104097732, LOC104097743, LOC104097744, LOC104097752, LOC104097782, LOC104097801, LOC104097844, LOC104097865, LOC104097896, LOC104097949, LOC104098004,
LOC104098028, LOC104098082, LOC104098083, LOC104098084, LOC104098109, LOC104098183, LOC104098219, LOC104098225, LOC104098237, LOC104098239, LOC104098240, LOC104098275, LOC104098281, LOC104098293, LOC104098314, LOC104098329, LOC104098345, LOC104098400, LOC104098426, LOC104098458, LOC104098460, LOC104098461, LOC104098486, LOC104098494, LOC104098506,
LOC104098510, LOC104098531, LOC104098538, LOC104098572, LOC104098575, LOC104098601, LOC104098664, LOC104098674, LOC104098687, LOC104098737, LOC104098756, LOC104098837, LOC104098944, LOC104098947, LOC104098956, LOC104098960, LOC104098961, LOC104098983, LOC104099034, LOC104099063, LOC104099080, LOC104099085, LOC104099093, LOC104099145, LOC104099150,
LOC104099157, LOC104099160, LOC104099177, LOC104099198, LOC104099222, LOC104099251, LOC104099286, LOC104099298, LOC104099369, LOC104099423, LOC104099427, LOC104099472, LOC104099475, LOC104099554, LOC104099561, LOC104099580, LOC104099584, LOC104099650, LOC104099659, LOC104099661, LOC104099662, LOC104099671, LOC104099675, LOC104099695, LOC104099711,
LOC104099746, LOC104099750, LOC104099762, LOC104099784, LOC104099796, LOC104099809, LOC104099818, LOC104099837, LOC104099839, LOC104099853, LOC104099856, LOC104099862, LOC104099871, LOC104099874, LOC104099880, LOC104099892, LOC104099895, LOC104099901, LOC104099908, LOC104099931, LOC104099943, LOC104099972, LOC104099976, LOC104099983, LOC104099985,
LOC104100005, LOC104100017, LOC104100021, LOC104100030, LOC104100038, LOC104100102, LOC104100132, LOC104100138, LOC104100155, LOC104100196, LOC104100202, LOC104100225, LOC104100238, LOC104100247, LOC104100280, LOC104100286, LOC104100333, LOC104100356, LOC104100358, LOC104100364, LOC104100434, LOC104100438, LOC104100452, LOC104100465, LOC104100476,
LOC104100508, LOC104100526, LOC104100549, LOC104100576, LOC104100654, LOC104100673, LOC104100732, LOC104100786, LOC104100799, LOC104100801, LOC104100813, LOC104100867, LOC104100898, LOC104100935, LOC104100957, LOC104100993, LOC104101005, LOC104101032, LOC104101039, LOC104101077, LOC104101083, LOC104101086, LOC104101132, LOC104101168, LOC104101207,
LOC104101255, LOC104101267, LOC104101290, LOC104101320, LOC104101329, LOC104101332, LOC104101351, LOC104101364, LOC104101366, LOC104101385, LOC104101386, LOC104101428, LOC104101464, LOC104101475, LOC104101481, LOC104101510, LOC104101521, LOC104101565, LOC104101583, LOC104101623, LOC104101631, LOC104101643, LOC104101646, LOC104101647, LOC104101659,
LOC104101668, LOC104101671, LOC104101685, LOC104101686, LOC104101688, LOC104101754, LOC104101756, LOC104101800, LOC104101802, LOC104101803, LOC104101816, LOC104101817, LOC104101855, LOC104101868, LOC104101881, LOC104101945, LOC104101997, LOC104102000, LOC104102002, LOC104102031, LOC104102212, LOC104102219, LOC104102254, LOC104102257, LOC104102273,
LOC104102277, LOC104102285, LOC104102295, LOC104102353, LOC104102417, LOC104102422, LOC104102473, LOC104102477, LOC104102542, LOC104102571, LOC104102584, LOC104102586, LOC104102589, LOC104102593, LOC104102626, LOC104102627, LOC104102631, LOC104102674, LOC104102713, LOC104102718, LOC104102736, LOC104102761, LOC104102762, LOC104102766, LOC104102796,
LOC104102811, LOC104102818, LOC104102830, LOC104102831, LOC104102888, LOC104102949, LOC104103005, LOC104103012, LOC104103020, LOC104103045, LOC104103052, LOC104103060, LOC104103063, LOC104103071, LOC104103088, LOC104103119, LOC104103146, LOC104103153, LOC104103212, LOC104103222, LOC104103266, LOC104103267, LOC104103289, LOC104103315, LOC104103374,
LOC104103425, LOC104103434, LOC104103471, LOC104103565, LOC104103570, LOC104103588, LOC104103657, LOC104103658, LOC104103740, LOC104103785, LOC104103790, LOC104103793, LOC104103794, LOC104103823, LOC104103828, LOC104103838, LOC104103846, LOC104103864, LOC104103865, LOC104103876, LOC104103889, LOC104103898, LOC104103927, LOC104103947, LOC104103949,
LOC104103998, LOC104103999, LOC104104023, LOC104104032, LOC104104040, LOC104104082, LOC104104108, LOC104104110, LOC104104165, LOC104104179, LOC104104194, LOC104104208, LOC104104211, LOC104104212, LOC104104213, LOC104104241, LOC104104292, LOC104104293, LOC104104362, LOC104104372, LOC104104399, LOC104104471, LOC104104494, LOC104104502, LOC104104514,
LOC104104529, LOC104104552, LOC104104670, LOC104104695, LOC104104757, LOC104104805, LOC104104822, LOC104104826, LOC104104849, LOC104104876, LOC104104895, LOC104104896, LOC104104917, LOC104104930, LOC104104953, LOC104104971, LOC104104985, LOC104105019, LOC104105035, LOC104105037, LOC104105073, LOC104105090, LOC104105097, LOC104105135, LOC104105215,
LOC104105232, LOC104105241, LOC104105262, LOC104105272, LOC104105330, LOC104105352, LOC104105373, LOC104105382, LOC104105408, LOC104105425, LOC104105488, LOC104105513, LOC104105518, LOC104105535, LOC104105543, LOC104105560, LOC104105565, LOC104105570, LOC104105575, LOC104105585, LOC104105602, LOC104105614, LOC104105635, LOC104105653, LOC104105657,
LOC104105679, LOC104105692, LOC104105700, LOC104105778, LOC104105804, LOC104105837, LOC104105838, LOC104105840, LOC104105873, LOC104105875, LOC104105889, LOC104105958, LOC104106026, LOC104106048, LOC104106076, LOC104106092, LOC104106110, LOC104106161, LOC104106164, LOC104106172, LOC104106264, LOC104106267, LOC104106331, LOC104106378, LOC104106392,
LOC104106421, LOC104106443, LOC104106449, LOC104106496, LOC104106529, LOC104106534, LOC104106569, LOC104106604, LOC104106606, LOC104106611, LOC104106630, LOC104106637, LOC104106720, LOC104106723, LOC104106749, LOC104106751, LOC104106811, LOC104106822, LOC104106852, LOC104106885, LOC104106894, LOC104106924, LOC104106931, LOC104106956, LOC104106963,
LOC104106973, LOC104106985, LOC104106987, LOC104106990, LOC104107006, LOC104107008, LOC104107017, LOC104107025, LOC104107035, LOC104107054, LOC104107061, LOC104107065, LOC104107081, LOC104107087, LOC104107097, LOC104107103, LOC104107122, LOC104107127, LOC104107137, LOC104107139, LOC104107146, LOC104107156, LOC104107157, LOC104107175, LOC104107204,
LOC104107228, LOC104107231, LOC104107243, LOC104107268, LOC104107295, LOC104107308, LOC104107313, LOC104107331, LOC104107334, LOC104107335, LOC104107382, LOC104107436, LOC104107469, LOC104107472, LOC104107507, LOC104107536, LOC104107582, LOC104107584, LOC104107592, LOC104107598, LOC104107620, LOC104107628, LOC104107684, LOC104107697, LOC104107716,
LOC104107724, LOC104107759, LOC104107764, LOC104107773, LOC104107775, LOC104107802, LOC104107808, LOC104107819, LOC104107823, LOC104107827, LOC104107828, LOC104107862, LOC104107863, LOC104107922, LOC104107928, LOC104107944, LOC104107953, LOC104107957, LOC104107968, LOC104107985, LOC104108002, LOC104108065, LOC104108101, LOC104108113, LOC104108130,
LOC104108140, LOC104108141, LOC104108144, LOC104108151, LOC104108186, LOC104108213, LOC104108254, LOC104108290, LOC104108292, LOC104108298, LOC104108340, LOC104108351, LOC104108362, LOC104108383, LOC104108423, LOC104108465, LOC104108477, LOC104108483, LOC104108525, LOC104108574, LOC104108582, LOC104108636, LOC104108647, LOC104108680, LOC104108726,
LOC104108732, LOC104108735, LOC104108756, LOC104108765, LOC104108769, LOC104108775, LOC104108797, LOC104108806, LOC104108811, LOC104108818, LOC104108826, LOC104108841, LOC104108851, LOC104108859, LOC104108865, LOC104108885, LOC104108890, LOC104108906, LOC104108916, LOC104108954, LOC104108990, LOC104109037, LOC104109058, LOC104109066, LOC104109080,
LOC104109103, LOC104109126, LOC104109128, LOC104109130, LOC104109133, LOC104109141, LOC104109167, LOC104109174, LOC104109175, LOC104109191, LOC104109214, LOC104109220, LOC104109247, LOC104109253, LOC104109310, LOC104109318, LOC104109330, LOC104109342, LOC104109357, LOC104109359, LOC104109376, LOC104109403, LOC104109427, LOC104109455, LOC104109470,
LOC104109491, LOC104109515, LOC104109532, LOC104109559, LOC104109583, LOC104109604, LOC104109607, LOC104109616, LOC104109624, LOC104109641, LOC104109702, LOC104109703, LOC104109716, LOC104109720, LOC104109733, LOC104109774, LOC104109819, LOC104109836, LOC104109859, LOC104109876, LOC104109888, LOC104109944, LOC104109977, LOC104109997, LOC104110020,
LOC104110024, LOC104110036, LOC104110053, LOC104110077, LOC104110078, LOC104110108, LOC104110127, LOC104110129, LOC104110146, LOC104110174, LOC104110192, LOC104110196, LOC104110207, LOC104110213, LOC104110223, LOC104110234, LOC104110294, LOC104110325, LOC104110338, LOC104110354, LOC104110374, LOC104110377, LOC104110379, LOC104110388, LOC104110434,
LOC104110460, LOC104110464, LOC104110483, LOC104110496, LOC104110554, LOC104110568, LOC104110655, LOC104110657, LOC104110679, LOC104110683, LOC104110693, LOC104110704, LOC104110705, LOC104110733, LOC104110737, LOC104110757, LOC104110781, LOC104110789, LOC104110824, LOC104110837, LOC104110861, LOC104110871, LOC104110888, LOC104110919, LOC104110924,
LOC104110951, LOC104110959, LOC104110984, LOC104110985, LOC104110989, LOC104111050, LOC104111053, LOC104111074, LOC104111089, LOC104111101, LOC104111136, LOC104111137, LOC104111143, LOC104111197, LOC104111203, LOC104111206, LOC104111207, LOC104111216, LOC104111248, LOC104111254, LOC104111262, LOC104111271, LOC104111298, LOC104111347, LOC104111349,
LOC104111373, LOC104111377, LOC104111386, LOC104111396, LOC104111400, LOC104111401, LOC104111402, LOC104111409, LOC104111418, LOC104111430, LOC104111435, LOC104111481, LOC104111501, LOC104111515, LOC104111517, LOC104111530, LOC104111536, LOC104111546, LOC104111559, LOC104111606, LOC104111622, LOC104111627, LOC104111656, LOC104111661, LOC104111690,
LOC104111703, LOC104111751, LOC104111753, LOC104111771, LOC104111798, LOC104111811, LOC104111813, LOC104111852, LOC104111869, LOC104111889, LOC104111897, LOC104111931, LOC104111946, LOC104111950, LOC104111962, LOC104111967, LOC104111984, LOC104111996, LOC104112012, LOC104112032, LOC104112038, LOC104112047, LOC104112107, LOC104112137, LOC104112147,
LOC104112148, LOC104112186, LOC104112189, LOC104112213, LOC104112259, LOC104112275, LOC104112328, LOC104112332, LOC104112333, LOC104112354, LOC104112369, LOC104112399, LOC104112408, LOC104112427, LOC104112443, LOC104112445, LOC104112447, LOC104112460, LOC104112462, LOC104112463, LOC104112475, LOC104112590, LOC104112628, LOC104112633, LOC104112690,
LOC104112706, LOC104112769, LOC104112773, LOC104112819, LOC104112827, LOC104112832, LOC104112860, LOC104112863, LOC104112907, LOC104112917, LOC104112918, LOC104112935, LOC104112943, LOC104112944, LOC104112972, LOC104112985, LOC104113019, LOC104113047, LOC104113061, LOC104113069, LOC104113086, LOC104113119, LOC104113123, LOC104113135, LOC104113139,
LOC104113169, LOC104113174, LOC104113195, LOC104113203, LOC104113216, LOC104113254, LOC104113280, LOC104113305, LOC104113306, LOC104113326, LOC104113434, LOC104113459, LOC104113460, LOC104113483, LOC104113499, LOC104113507, LOC104113517, LOC104113519, LOC104113523, LOC104113537, LOC104113539, LOC104113548, LOC104113624, LOC104113638, LOC104113644,
LOC104113645, LOC104113658, LOC104113665, LOC104113688, LOC104113723, LOC104113736, LOC104113756, LOC104113767, LOC104113776, LOC104113780, LOC104113785, LOC104113790, LOC104113844, LOC104113860, LOC104113873, LOC104113887, LOC104113914, LOC104113969, LOC104113971, LOC104113972, LOC104114018, LOC104114024, LOC104114045, LOC104114053, LOC104114056,
LOC104114092, LOC104114104, LOC104114119, LOC104114148, LOC104114149, LOC104114182, LOC104114258, LOC104114264, LOC104114315, LOC104114318, LOC104114334, LOC104114348, LOC104114368, LOC104114442, LOC104114470, LOC104114486, LOC104114510, LOC104114524, LOC104114539, LOC104114540, LOC104114550, LOC104114649, LOC104114694, LOC104114708, LOC104114718,
LOC104114724, LOC104114733, LOC104114755, LOC104114763, LOC104114767, LOC104114850, LOC104114851, LOC104114860, LOC104114877, LOC104114968, LOC104114979, LOC104114980, LOC104114982, LOC104115031, LOC104115057, LOC104115065, LOC104115067, LOC104115070, LOC104115073, LOC104115112, LOC104115114, LOC104115119, LOC104115127, LOC104115153, LOC104115178,
LOC104115252, LOC104115259, LOC104115263, LOC104115267, LOC104115282, LOC104115319, LOC104115333, LOC104115337, LOC104115383, LOC104115390, LOC104115395, LOC104115402, LOC104115470, LOC104115508, LOC104115514, LOC104115545, LOC104115549, LOC104115555, LOC104115576, LOC104115622, LOC104115635, LOC104115652, LOC104115653, LOC104115658, LOC104115702,
LOC104115706, LOC104115717, LOC104115737, LOC104115746, LOC104115755, LOC104115764, LOC104115778, LOC104115788, LOC104115829, LOC104115855, LOC104115868, LOC104115884, LOC104115906, LOC104115914, LOC104115972, LOC104115987, LOC104115988, LOC104115997, LOC104116049, LOC104116057, LOC104116059, LOC104116089, LOC104116110, LOC104116111, LOC104116140,
LOC104116203, LOC104116221, LOC104116234, LOC104116268, LOC104116272, LOC104116279, LOC104116281, LOC104116334, LOC104116390, LOC104116405, LOC104116411, LOC104116421, LOC104116435, LOC104116441, LOC104116446, LOC104116454, LOC104116461, LOC104116468, LOC104116511, LOC104116512, LOC104116531, LOC104116575, LOC104116585, LOC104116608, LOC104116619,
LOC104116627, LOC104116629, LOC104116631, LOC104116640, LOC104116648, LOC104116689, LOC104116693, LOC104116702, LOC104116710, LOC104116715, LOC104116717, LOC104116724, LOC104116736, LOC104116799, LOC104116805, LOC104116808, LOC104116841, LOC104116881, LOC104116891, LOC104116911, LOC104116915, LOC104116919, LOC104116953, LOC104116965, LOC104116993,
LOC104116994, LOC104117016, LOC104117020, LOC104117027, LOC104117059, LOC104117096, LOC104117101, LOC104117102, LOC104117112, LOC104117116, LOC104117157, LOC104117164, LOC104117234, LOC104117251, LOC104117252, LOC104117259, LOC104117262, LOC104117276, LOC104117290, LOC104117300, LOC104117303, LOC104117312, LOC104117341, LOC104117352, LOC104117370,
LOC104117389, LOC104117400, LOC104117428, LOC104117451, LOC104117454, LOC104117470, LOC104117498, LOC104117501, LOC104117509, LOC104117511, LOC104117521, LOC104117523, LOC104117525, LOC104117549, LOC104117558, LOC104117619, LOC104117626, LOC104117632, LOC104117636, LOC104117641, LOC104117665, LOC104117749, LOC104117799, LOC104117841, LOC104117843,
LOC104117844, LOC104117851, LOC104117871, LOC104117913, LOC104117926, LOC104117947, LOC104118011, LOC104118012, LOC104118059, LOC104118061, LOC104118097, LOC104118128, LOC104118255, LOC104118266, LOC104118268, LOC104118271, LOC104118272, LOC104118292, LOC104118294, LOC104118307, LOC104118340, LOC104118398, LOC104118433, LOC104118434, LOC104118441,
LOC104118452, LOC104118472, LOC104118492, LOC104118494, LOC104118556, LOC104118572, LOC104118575, LOC104118577, LOC104118600, LOC104118614, LOC104118615, LOC104118625, LOC104118641, LOC104118654, LOC104118660, LOC104118662, LOC104118668, LOC104118688, LOC104118700, LOC104118714, LOC104118719, LOC104118733, LOC104118749, LOC104118753, LOC104118767,
LOC104118798, LOC104118799, LOC104118802, LOC104118824, LOC104118906, LOC104118923, LOC104118938, LOC104118951, LOC104118959, LOC104118961, LOC104119000, LOC104119002, LOC104119006, LOC104119069, LOC104119077, LOC104119100, LOC104119109, LOC104119116, LOC104119141, LOC104119173, LOC104119176, LOC104119181, LOC104119206, LOC104119230, LOC104119262,
LOC104119271, LOC104119286, LOC104119289, LOC104119302, LOC104119303, LOC104119305, LOC104119310, LOC104119331, LOC104119347, LOC104119358, LOC104119403, LOC104119442, LOC104119449, LOC104119451, LOC104119518, LOC104119529, LOC104119538, LOC104119541, LOC104119559, LOC104119606, LOC104119634, LOC104119676, LOC104119727, LOC104119750, LOC104119781,
LOC104119838, LOC104119868, LOC104119897, LOC104119908, LOC104119927, LOC104119935, LOC104119959, LOC104119964, LOC104119990, LOC104120007, LOC104120067, LOC104120082, LOC104120102, LOC104120106, LOC104120115, LOC104120141, LOC104120186, LOC104120188, LOC104120189, LOC104120210, LOC104120214, LOC104120261, LOC104120292, LOC104120297, LOC104120324,
LOC104120360, LOC104120361, LOC104120365, LOC104120384, LOC104120394, LOC104120416, LOC104120425, LOC104120426, LOC104120456, LOC104120529, LOC104120546, LOC104120560, LOC104120574, LOC104120707, LOC104120712, LOC104120748, LOC104120755, LOC104120777, LOC104120778, LOC104120791, LOC104120793, LOC104120798, LOC104120804, LOC104120838, LOC104120843,
LOC104120848, LOC104120860, LOC104120898, LOC104120909, LOC104120925, LOC104120958, LOC104120968, LOC104120980, LOC104120990, LOC104121016, LOC104121035, LOC104121037, LOC104121039, LOC104121057, LOC104121060, LOC104121102, LOC104121138, LOC104121139, LOC104121187, LOC104121193, LOC104121226, LOC104121282, LOC104121290, LOC104121301, LOC104121307,
LOC104121323, LOC104121325, LOC104121333, LOC104121400, LOC104121407, LOC104121413, LOC104121440, LOC104121458, LOC104121503, LOC104121514, LOC104121585, LOC104121587, LOC104121603, LOC104121620, LOC104121622, LOC104121635, LOC104121639, LOC104121662, LOC104121706, rps19, TRNAA-UGC, TRNAC-GCA, TRNAD-GUC, TRNAE-CUC, TRNAE-UUC,
TRNAF-GAA, TRNAG-GCC, TRNAH-GUG, TRNAL-AAG, TRNAL-CAG, TRNAL-UAG, TRNAM-CAU, TRNAP-AGG, TRNAQ-CUG, TRNAQ-UUG, TRNAR-UCU, TRNAS-AGA, TRNAS-GCU, TRNAV-AAC, TRNAV-CAC
